Protein lipoylation via exogenous pathway in Rubripirellula lacrimiformis

Class: Protein modification. Proteins placed by automatic annotation (unreviewed entries).

Other members. Genes: lplA (K227x_01500, A0A517N3R8)
